# Pyruvate metabolism - Opacimonas immobilis
KEGG pathway oim00620
Organism: Opacimonas immobilis (Prokaryotes > Bacteria > other Gammaproteobacteria > Opacimonas)
The steps and any description are KEGG's general ones. This genome's genes are matched to them by orthology.
Only part of this genome's gene assignments is listed here.
Class: Metabolism > Carbohydrate metabolism

Pyruvate oxidation, pyruvate => acetyl-CoA (module M00307, complete in this genome):
(1) Pyruvate + Thiamin diphosphate => 2-(alpha-Hydroxyethyl)thiamine diphosphate. Pyruvate + Thiamin diphosphate <=> 2-(alpha-Hydroxyethyl)thiamine diphosphate + CO2 (R00014, EC 1.2.4.1). Catalysed by pyruvate dehydrogenase E1 component: aceE (ACM613_05810).
(2) 2-(alpha-Hydroxyethyl)thiamine diphosphate + Enzyme N6-(lipoyl)lysine <=> [Dihydrolipoyllysine-residue acetyltransferase] S-acetyldihydrolipoyllysine + Thiamin diphosphate (R03270, EC 1.2.4.1). Catalysed by pyruvate dehydrogenase E1 component: aceE.
(3) [Dihydrolipoyllysine-residue acetyltransferase] S-acetyldihydrolipoyllysine <=> Acetyl-CoA + Enzyme N6-(dihydrolipoyl)lysine. Acetyl-CoA + Enzyme N6-(dihydrolipoyl)lysine <=> CoA + [Dihydrolipoyllysine-residue acetyltransferase] S-acetyldihydrolipoyllysine (R02569, EC 2.3.1.12). Catalysed by pyruvate dehydrogenase E2 component (dihydrolipoyllysine-residue acetyltransferase): aceF (ACM613_05815).
- Alternative to steps 1-3: Pyruvate => Acetyl-CoA. Pyruvate + CoA + NAD+ <=> Acetyl-CoA + CO2 + NADH + H+ (R00209, EC 1.2.1.104). Catalysed by pyruvate dehydrogenase E1 component: aceE; dihydrolipoyl dehydrogenase: lpdA (ACM613_05820); pyruvate dehydrogenase E2 component (dihydrolipoyllysine-residue acetyltransferase): aceF.
(4) Enzyme N6-(dihydrolipoyl)lysine <=> Enzyme N6-(lipoyl)lysine. Enzyme N6-(dihydrolipoyl)lysine + NAD+ <=> Enzyme N6-(lipoyl)lysine + NADH + H+ (R07618, EC 1.8.1.4). Catalysed by dihydrolipoyl dehydrogenase: lpdA.

CAM (Crassulacean acid metabolism), dark (module M00168, complete in this genome):
(1) Phosphoenolpyruvate + CO2 => Oxaloacetate. Orthophosphate + Oxaloacetate <=> H2O + Phosphoenolpyruvate + CO2 (R00345, EC 4.1.1.31). Catalysed by phosphoenolpyruvate carboxylase: ppc (ACM613_01085).
(2) Oxaloacetate <=> (S)-Malate. (S)-Malate + NAD+ <=> Oxaloacetate + NADH + H+ (R00342, EC 1.1.1.37). Catalysed by malate dehydrogenase: mdh (ACM613_01090).

Further reactions:
- Phosphoenolpyruvate => Pyruvate. ATP + Pyruvate <=> ADP + Phosphoenolpyruvate (R00200, EC 2.7.1.40). Catalysed by pyruvate kinase: pyk (ACM613_10615).
- Acetate <=> Acetyl adenylate. ATP + Acetate <=> Diphosphate + Acetyl adenylate (R00316, EC 6.2.1.1). Catalysed by acetyl-CoA synthetase: acs (ACM613_01170).
- Acetyl adenylate <=> Acetyl-CoA. Acetyl adenylate + CoA <=> AMP + Acetyl-CoA (R00236, EC 6.2.1.1). Catalysed by acetyl-CoA synthetase: acs.
- Acetyl-CoA => Acetoacetyl-CoA. 2 Acetyl-CoA <=> CoA + Acetoacetyl-CoA (R00238, EC 2.3.1.9). Catalysed by acetyl-CoA C-acetyltransferase: ACM613_09230.
- Acetyl-CoA => Malonyl-CoA. ATP + Acetyl-CoA + HCO3- <=> ADP + Orthophosphate + Malonyl-CoA (R00742, EC 6.4.1.2). Catalysed by acetyl-CoA carboxylase, biotin carboxylase subunit: accC (ACM613_02195); acetyl-CoA carboxylase carboxyl transferase subunit beta: accD (ACM613_11040); acetyl-CoA carboxylase biotin carboxyl carrier protein: accB (ACM613_02190).
- Acetyl-CoA => alpha-Isopropylmalate. alpha-Isopropylmalate + CoA <=> Acetyl-CoA + 3-Methyl-2-oxobutanoic acid + H2O (R01213, EC 2.3.3.13). Catalysed by 2-isopropylmalate synthase: leuA (ACM613_11710).
- Oxaloacetate <=> Phosphoenolpyruvate. ATP + Oxaloacetate <=> ADP + Phosphoenolpyruvate + CO2 (R00341, EC 4.1.1.49). Catalysed by phosphoenolpyruvate carboxykinase (ATP): pckA (ACM613_01015).
- Phosphoenolpyruvate => Pyruvate. Nucleoside triphosphate + Pyruvate <=> NDP + Phosphoenolpyruvate (R02320, EC 2.7.1.40). Catalysed by pyruvate kinase: pyk.
- Oxaloacetate => Pyruvate. Oxaloacetate + 2 Sodium cation <=> Pyruvate + CO2 + 2 Sodium cation (R12212, EC 7.2.4.2). Catalysed by oxaloacetate decarboxylase (Na+ extruding) subunit alpha: oadA (ACM613_06690).
- (S)-Malate <=> Fumarate. (S)-Malate <=> Fumarate + H2O (R01082, EC 4.2.1.2). Catalysed by fumarate hydratase, class I: ACM613_08310.
- (R)-S-Lactoylglutathione => (R)-Lactate. (R)-S-Lactoylglutathione + H2O <=> Glutathione + (R)-Lactate (R01736, EC 3.1.2.6). Catalysed by hydroxyacylglutathione hydrolase: gloB (ACM613_10985).
- Ethanol <=> Acetaldehyde. Ethanol + 2 Ferricytochrome c <=> 2 Ferrocytochrome c + Acetaldehyde + 2 H+ (R05198, EC 1.1.2.8). Catalysed by alcohol dehydrogenase (cytochrome c): ACM613_08790.

Modules complete in this genome:
- CAM (Crassulacean acid metabolism), dark (M00168)
- Pyruvate oxidation, pyruvate => acetyl-CoA (M00307)
